A KEGG organism pathway
Organism: Monoraphidium neglectum (Eukaryotes > Plants > Green algae > Chlorophyceae)
Projected from a reference pathway through KEGG orthologs, so not all of it need apply to this organism.

[Reactions]
- O-1-Alk-1-enyl-2-acyl-sn-glycero-3-phosphoethanolamine => 1-(1-Alkenyl)-sn-glycero-3-phosphoethanolamine. O-1-Alk-1-enyl-2-acyl-sn-glycero-3-phosphoethanolamine + H2O <=> 1-(1-Alkenyl)-sn-glycero-3-phosphoethanolamine + Carboxylate (R07379, EC 3.1.1.4). Catalysed by TAG lipase / steryl ester hydrolase / phospholipase A2 / LPA acyltransferase: MNEG_15802.
- O-1-Alk-1-enyl-2-acyl-sn-glycero-3-phosphoethanolamine <=> 1-Alkenyl-2-acylglycerol. O-1-Alk-1-enyl-2-acyl-sn-glycero-3-phosphoethanolamine + CMP <=> 1-Alkenyl-2-acylglycerol + CDP-ethanolamine (R07384, EC 2.7.8.1). Catalysed by ethanolaminephosphotransferase: MNEG_8173.
- O-1-Alk-1-enyl-2-acyl-sn-glycero-3-phosphoethanolamine => 2-Acyl-1-(1-alkenyl)-sn-glycero-3-phosphate. O-1-Alk-1-enyl-2-acyl-sn-glycero-3-phosphoethanolamine + H2O <=> 2-Acyl-1-(1-alkenyl)-sn-glycero-3-phosphate + Ethanolamine (R07385, EC 3.1.4.4). Catalysed by phospholipase D1/2: MNEG_3611.
- 2-Acetyl-1-alkyl-sn-glycero-3-phosphocholine => 1-Organyl-2-lyso-sn-glycero-3-phosphocholine. 2-Acetyl-1-alkyl-sn-glycero-3-phosphocholine + H2O <=> 1-Organyl-2-lyso-sn-glycero-3-phosphocholine + Acetate (R04452, EC 3.1.1.47). Catalysed by platelet-activating factor acetylhydrolase: MNEG_0360.
- 1-Organyl-2-lyso-sn-glycero-3-phosphocholine => 2-Acetyl-1-alkyl-sn-glycero-3-phosphocholine. Acetyl-CoA + 1-Organyl-2-lyso-sn-glycero-3-phosphocholine <=> CoA + 2-Acetyl-1-alkyl-sn-glycero-3-phosphocholine (R03437, EC 2.3.1.67). Catalysed by lysophosphatidylcholine acyltransferase / lyso-PAF acetyltransferase: MNEG_8160, MNEG_9155; lysophospholipid acyltransferase: MNEG_9048.
- 1-Organyl-2-lyso-sn-glycero-3-phosphocholine => 1-Radyl-2-acyl-sn-glycero-3-phosphocholine. Acyl-CoA + 1-Organyl-2-lyso-sn-glycero-3-phosphocholine <=> CoA + 1-Radyl-2-acyl-sn-glycero-3-phosphocholine (R03438, EC 2.3.1.23). Catalysed by lysophosphatidylcholine acyltransferase / lyso-PAF acetyltransferase: MNEG_8160, MNEG_9155.
- 1-Radyl-2-acyl-sn-glycero-3-phosphocholine => 1-Organyl-2-lyso-sn-glycero-3-phosphocholine. 1-Radyl-2-acyl-sn-glycero-3-phosphocholine + H2O <=> 1-Organyl-2-lyso-sn-glycero-3-phosphocholine + Carboxylate (R07387, EC 3.1.1.4). Catalysed by TAG lipase / steryl ester hydrolase / phospholipase A2 / LPA acyltransferase: MNEG_15802.
- 1-Alkyl-2-acylglycerol => 1-Alkyl-2-acylglycerophosphoethanolamine. CDP-ethanolamine + 1-Alkyl-2-acylglycerol <=> CMP + 1-Alkyl-2-acylglycerophosphoethanolamine (R06364, EC 2.7.8.1). Catalysed by ethanolaminephosphotransferase: MNEG_8173.
- 1-Alkyl-2-acylglycerol => Galactosyl-1-alkyl-2-acylglycerol. 1-Alkyl-2-acylglycerol + UDP-alpha-D-galactose <=> Galactosyl-1-alkyl-2-acylglycerol + UDP (R10804, EC 2.4.1.47). Catalysed by ceramide galactosyltransferase: MNEG_2496, MNEG_4536, MNEG_4537, MNEG_7078.

This pathway is Ether lipid metabolism - Monoraphidium neglectum.
KEGG pathway mng00565
Class: Metabolism > Lipid metabolism
